Integrated stress response (ISR) signaling pathway - Paenibacillus macerans
KEGG pathway pmae04156
Organism: Paenibacillus macerans (Prokaryotes > Bacteria > Bacilli > Paenibacillus)
Genes are placed on KEGG's reference pathway by orthology. The organism may not use every step.
Only part of this genome's gene assignments is listed here.
Class: Cellular Processes > Cell growth and death

Genes
  dnaK (LMZ02_26690): molecular chaperone DnaK [K04043]
  groL (LMZ02_12865): chaperonin GroEL [K04077; EC 5.6.1.7]
  htpG (LMZ02_11670): molecular chaperone HtpG [K04079]
